A KEGG organism pathway
Organism: Momordica charantia (bitter melon) (Eukaryotes > Plants > Eudicots > Cucumber family)
Genes are placed on KEGG's reference pathway by orthology. The organism may not use every step.

Reaction sequence 1:
(1) Choline => Betaine aldehyde. Choline + Oxygen + 2 Reduced ferredoxin + 2 H+ <=> Betaine aldehyde + 2 H2O + 2 Oxidized ferredoxin (R07409, EC 1.14.15.7). Catalysed by choline monooxygenase: 111007490.
(2) Betaine aldehyde => Betaine. Betaine aldehyde + NAD+ + H2O <=> Betaine + NADH + 2 H+ (R02565, EC 1.2.1.8). Catalysed by betaine-aldehyde dehydrogenase: 111007082; aldehyde dehydrogenase family 7 member A1: ALDH7B4 (111021324). Alternatively: Betaine aldehyde + NADP+ + H2O <=> Betaine + NADPH + 2 H+ (R02566, EC 1.2.1.8). Catalysed by betaine-aldehyde dehydrogenase: 111007082; aldehyde dehydrogenase family 7 member A1: ALDH7B4.

Reaction sequence 2 (genes listed for only part of it):
(1) L-Methionine => S-Adenosyl-L-methionine. Orthophosphate + Diphosphate + S-Adenosyl-L-methionine <=> ATP + L-Methionine + H2O (R00177, EC 2.5.1.6). Catalysed by S-adenosylmethionine synthetase: MAT3 (111013690), 111018350, 111025511.
(2) S-Adenosyl-L-methionine => S-Adenosyl-L-homocysteine. S-Adenosyl-L-methionine + DNA cytosine <=> S-Adenosyl-L-homocysteine + 5-Methylcytosine in DNA (R04858, EC 2.1.1.37). Catalysed by DNA (cytosine-5)-methyltransferase 1: 111014807, CMT3 (111024079), 111025596; DNA (cytosine-5)-methyltransferase 3: 111018799.
(3) S-Adenosyl-L-homocysteine => L-Homocysteine. S-Adenosyl-L-homocysteine + H2O <=> Adenosine + L-Homocysteine (R00192, EC 3.13.2.1). Catalysed by adenosylhomocysteinase: 111016127, 111022788.
(4) L-Serine + L-Homocysteine => L-Cystathionine. Reaction R01290. No gene is listed for this step.

Reaction sequence 3 (genes listed for only part of it):
(1) Tetrahydrofolate <=> 5,10-Methylenetetrahydrofolate. 5,10-Methylenetetrahydrofolate + Glycine + H2O <=> Tetrahydrofolate + L-Serine (R00945, EC 2.1.2.1). Catalysed by glycine hydroxymethyltransferase: 111004911, 111005774, SHM3 (111008402), 111008604, SHM4 (111009716), 111017683.
(2) 5,10-Methylenetetrahydrofolate <=> 5,10-Methenyltetrahydrofolate. Reaction R01220. No gene is listed for this step.
(3) 5,10-Methenyltetrahydrofolate <=> 10-Formyltetrahydrofolate. Reaction R01655. No gene is listed for this step.
(4) 10-Formyltetrahydrofolate <=> Tetrahydrofolate. Tetrahydrofolate + Formate + ATP <=> ADP + Orthophosphate + 10-Formyltetrahydrofolate (R00943, EC 6.3.4.3). Catalysed by formate--tetrahydrofolate ligase: THFS (111024074).

Further reactions:
Tetrahydrofolate <=> 5,10-Methylenetetrahydrofolate. [Protein]-S8-aminomethyldihydrolipoyllysine + Tetrahydrofolate <=> Dihydrolipoylprotein + 5,10-Methylenetetrahydrofolate + Ammonia (R04125, EC 2.1.2.10). Catalysed by glycine cleavage system T protein (aminomethyltransferase): 111010769.
5,10-Methylenetetrahydrofolate <=> Dihydrofolate. dUMP + 5,10-Methylenetetrahydrofolate <=> Dihydrofolate + dTMP (R02101, EC 2.1.1.45). Catalysed by dihydrofolate reductase / thymidylate synthase: 111015400.
Dihydrofolate <=> Tetrahydrofolate. Tetrahydrofolate + NAD+ <=> Dihydrofolate + NADH + H+ (R00936, EC 1.5.1.3). Catalysed by dihydrofolate reductase / thymidylate synthase: 111015400.
Dihydrofolate <=> Tetrahydrofolate. Tetrahydrofolate + NADP+ <=> Dihydrofolate + NADPH + H+ (R00939, EC 1.5.1.3). Catalysed by dihydrofolate reductase / thymidylate synthase: 111015400.
5,10-Methylenetetrahydrofolate => 5-Methyltetrahydrofolate. 5-Methyltetrahydrofolate + NAD+ <=> 5,10-Methylenetetrahydrofolate + NADH + H+ (R07168, EC 1.5.1.54). Catalysed by methylenetetrahydrofolate reductase (NADH): 111022964.
5,10-Methenyltetrahydrofolate => Folinic acid. Folinic acid <=> 5,10-Methenyltetrahydrofolate + H2O (R02300, EC 2.1.2.10). Catalysed by glycine cleavage system T protein (aminomethyltransferase): 111010769.
Folinic acid => 5,10-Methenyltetrahydrofolate. ATP + Folinic acid + H+ <=> ADP + Orthophosphate + 5,10-Methenyltetrahydrofolate (R02301, EC 6.3.3.2). Catalysed by 5-formyltetrahydrofolate cyclo-ligase: COG0212 (111006765), 5-FCL (111007435).
5,10-Methenyltetrahydrofolate => Tetrahydrofolate. 5'-Phosphoribosylglycinamide + 5,10-Methenyltetrahydrofolate + H2O <=> 5'-Phosphoribosyl-N-formylglycinamide + Tetrahydrofolate (R04326, EC 2.1.2.2). Catalysed by phosphoribosylglycinamide formyltransferase: 111022206.
10-Formyltetrahydrofolate => Tetrahydrofolate. 10-Formyltetrahydrofolate + H2O <=> Formate + Tetrahydrofolate (R00944, EC 3.5.1.10). Catalysed by formyltetrahydrofolate deformylase: 111021362.
10-Formyltetrahydrofolate <=> Tetrahydrofolate. 10-Formyltetrahydrofolate + 5'-Phosphoribosylglycinamide <=> Tetrahydrofolate + 5'-Phosphoribosyl-N-formylglycinamide (R04325, EC 2.1.2.2). Catalysed by phosphoribosylglycinamide formyltransferase: 111022206.
10-Formyltetrahydrofolate <=> Tetrahydrofolate. 10-Formyltetrahydrofolate + 1-(5'-Phosphoribosyl)-5-amino-4-imidazolecarboxamide <=> Tetrahydrofolate + 1-(5'-Phosphoribosyl)-5-formamido-4-imidazolecarboxamide (R04560, EC 2.1.2.3). Catalysed by phosphoribosylaminoimidazolecarboxamide formyltransferase / IMP cyclohydrolase: 111009006.
L-Homocysteine => L-Methionine. S-Methyl-L-methionine + L-Homocysteine <=> 2 L-Methionine (R11063, EC 2.1.1.10). Catalysed by homocysteine S-methyltransferase: 111009694, HMT2 (111018483), HMT-1 (111018744).
Folate => Tetrahydrofolate. Tetrahydrofolate + 2 NAD+ <=> Folate + 2 NADH + 2 H+ (R00937, EC 1.5.1.3). Catalysed by dihydrofolate reductase / thymidylate synthase: 111015400.
Folate => Tetrahydrofolate. Tetrahydrofolate + 2 NADP+ <=> Folate + 2 NADPH + 2 H+ (R00940, EC 1.5.1.3). Catalysed by dihydrofolate reductase / thymidylate synthase: 111015400.
Folate <=> Dihydrofolate. Dihydrofolate + NAD+ <=> Folate + NADH + H+ (R02235, EC 1.5.1.3). Catalysed by dihydrofolate reductase / thymidylate synthase: 111015400.
Folate <=> Dihydrofolate. Dihydrofolate + NADP+ <=> Folate + NADPH + H+ (R02236, EC 1.5.1.3). Catalysed by dihydrofolate reductase / thymidylate synthase: 111015400.

Other genes on the map:
GLDP1 (111005005): glycine dehydrogenase (decarboxylating), mitochondrial [K00281; EC 1.4.4.2]
111009118: leghemoglobin reductase [K00382; EC 1.8.1.4]
111009711: dihydrolipoyl dehydrogenase 2, chloroplastic-like [K00382; EC 1.8.1.4]
111004514: glycine cleavage system H protein, mitochondrial [K02437]
111012706: glycine cleavage system H protein 2, mitochondrial [K02437]

The pathway described above: One carbon pool by folate - Momordica charantia (bitter melon)
KEGG pathway mcha00670
Class: Metabolism > Metabolism of cofactors and vitamins

Modules complete in this genome:
Tetrahydrofolate biosynthesis, GTP => THF (M00126)
Betaine biosynthesis, choline => betaine (M00555)
Glycine cleavage system (M00621)
